# Protein translocation > peroxisome > importomer translocation system

Organism: Medicago truncatula
Source: MapMan bin assignment (PLAZA 5.0)

Protein translocation > peroxisome > importomer translocation system > cargo-receptor system (2):
Medtr2g016160 Medtr3g009230

Protein translocation > peroxisome > importomer translocation system > cargo-receptor docking complex (2):
Medtr2g099360, Medtr4g106880

Protein translocation > peroxisome > importomer translocation system > receptor monoubiquitination system (3):
- Medtr1g116380
- Medtr2g088850
- Medtr3g110110

Protein translocation > peroxisome > importomer translocation system > receptor polyubiquitination system (2):
Medtr8g013660, Medtr1g015390

Protein translocation > peroxisome > importomer translocation system > receptor export system (3):
- Medtr7g089290
- Medtr6g093070
- Medtr4g083460

Identifier: 23.4.1
Parent bin: Protein translocation > peroxisome
Child terms with annotated genes: Protein translocation > peroxisome > importomer translocation system > cargo-receptor system (2); Protein translocation > peroxisome > importomer translocation system > cargo-receptor docking complex (2); Protein translocation > peroxisome > importomer translocation system > receptor monoubiquitination system (3); Protein translocation > peroxisome > importomer translocation system > receptor polyubiquitination system (2); Protein translocation > peroxisome > importomer translocation system > receptor export system (3)
